# Predicted complex ARPC1A-ARPC1B-ARPC3-ARPC5 and others
Organism: Homo sapiens
Complex Portal accession: CPX-25264

Components:
- ARPC1B (Actin-related protein 2/3 complex subunit 1B, UniProt O15143)
- ARPC3 (Actin-related protein 2/3 complex subunit 3, UniProt O15145)
- ARPC5 (Actin-related protein 2/3 complex subunit 5, UniProt O15511)
- ARPC1A (Actin-related protein 2/3 complex subunit 1A, UniProt Q92747)
- ARPC5L (Actin-related protein 2/3 complex subunit 5-like protein, UniProt Q9BPX5)

hu.MAP: huMAP3_07760.1
Evidence: machine learning method evidence used in automatic assertion (ECO:0008004)